One subsystem of 28045.6 (emmamglass/ProbioticsAndWomensHealth), a genome-scale metabolic model of Mycobacterium celatum: 5 reactions and 6 genes.
The model file names no subsystems; reactions are grouped by the subsystem or pathway that their identifiers have in BiGG, VMH, KEGG or MetaCyc, so a group may be only a fragment of its pathway.
Identifiers like pcay:FRD00_09620 are KEGG genes, often of other species, which seem to stand in for this genome's matching genes.

- H2O + 3alpha,7alpha-Dihydroxy-5beta-cholest-24-enoyl-CoA <=> 3alpha,7alpha,24-Trihydroxy-5beta-cholestanoyl-CoA in the cytosol. 3Alpha,7Alpha,24-Trihydroxy-5Beta-Cholestanoyl-Coa Hydro-Lyase [3Alpha,7Alpha-Dihydroxy-5Beta-Cholest-24-Enoyl-Coa-Forming] (EC 4.2.1.107), encoded by pcay:FRD00_09620.
- (24R,25R)-3alpha,7alpha,12alpha,24-Tetrahydroxy-5beta-cholestan-26- oyl-CoA <=> H2O + 3alpha,7alpha,12alpha-Trihydroxy-5beta-cholest-24-enoyl-CoA in the cytosol. (24R,25R)-3alpha,7alpha,12alpha,24-tetrahydroxy-5beta-cholestanoyl-CoA hydro-lyase (EC 4.2.1.107), encoded by pcay:FRD00_09620.
- NAD + (24R,25R)-3alpha,7alpha,12alpha,24-Tetrahydroxy-5beta-cholestan-26- oyl-CoA <=> 3alpha,7alpha,12alpha-Trihydroxy-5beta-24-oxocholestanoyl-CoA + NADH + H+ in the cytosol. 3alpha,7alpha,12alpha,24-tetrahydroxy-5beta-cholestanoyl-CoA:NAD+ oxidoreductase (EC 1.1.1.35), encoded by pcay:FRD00_09620.
- (25R)-3alpha,7alpha-Dihydroxy-5beta-cholestanoyl-CoA <=> (25S)-3alpha,7alpha-Dihydroxy-5beta-cholestanoyl-CoA in the cytosol. 3alpha,7alpha-dihydroxy-5beta-cholestanoyl-CoA 25-epimerase (EC 5.1.99.4), encoded by thu:AC731_008135 or psuu:Psuf_000870 or msg:MSMEI_4012 or myo:OEM_08550 or mxe:MYXE_14580.
- (25R)-3alpha,7alpha,12alpha-Trihydroxy-5beta-cholestan-26-oyl-CoA <=> (25S)-3alpha,7alpha,12alpha-Trihydroxy-5beta-cholestan-26-oyl-CoA in the cytosol. 3alpha,7alpha,12alpha-trihydroxy-5beta-cholestan-26-oyl-CoA25-epimerase (EC 5.1.99.4), encoded by thu:AC731_008135 or psuu:Psuf_000870 or msg:MSMEI_4012 or myo:OEM_08550 or mxe:MYXE_14580.

Subsystem: Primary bile acid biosynthesis